# Novobiocin biosynthesis - Formosa sp. Hel1_33_131
KEGG pathway for00401
Organism: Formosa sp. Hel1_33_131 (Prokaryotes > Bacteria > Bacteroidota > Formosa)
Derived from the reference map by orthology, which does not show that the pathway is active here.
Class: Metabolism > Biosynthesis of other secondary metabolites

Reactions
* L-Tyrosine <=> 3-(4-Hydroxyphenyl)pyruvate. L-Tyrosine + 2-Oxoglutarate <=> 3-(4-Hydroxyphenyl)pyruvate + L-Glutamate (R00734, EC 2.6.1.1, 2.6.1.9). Catalysed by aspartate aminotransferase: FORMB_05760, FORMB_06280; histidinol-phosphate aminotransferase: FORMB_26210.
* Prephenate => 3-(4-Hydroxyphenyl)pyruvate. Prephenate + NAD+ <=> 3-(4-Hydroxyphenyl)pyruvate + CO2 + NADH + H+ (R01728, EC 1.3.1.12). Catalysed by prephenate dehydrogenase: FORMB_09780.
